Organism: Tripterygium wilfordii
Source: MapMan bin assignment (PLAZA 5.0)

Genes assigned to this bin (2):
- TWI14G0480
- TWI59G1249

MapMan bin: RNA biosynthesis > transcriptional regulation > transcription factor (HUA2)
Identifier: 15.5.47
Parent bin: RNA biosynthesis > transcriptional regulation
